Urate degradation in Microlunatus phosphovorus NM-1

Class: Purine metabolism. Proteins placed by automatic annotation (unreviewed entries).

Sub-pathway: (S)-allantoin from urate
Step 1 of 3: factor independent urate hydroxylase (EC 1.7.3.3). Genes: MLP_22140 (F5XEL2)
  urate + O2 + H2O = 5-hydroxyisourate + H2O2 [RHEA:21368]
